terminal olefins biosynthesis II

Organism: Lactuca sativa
Source: LettuceCyc enzyme list, placed on PMN pathways by enzyme name (computationally predicted pathway/genome database)

Identifier: PWY-7029
Synonyms: 1-alkenes biosynthesis II
Pathway class: Alkene Biosynthesis
Evidence in the reference record: computational

Summary (from the reference record of this pathway):
General Background Organisms produce hydrocarbons of different types by different mechanisms. Several mechanisms have been described for the production of hydrocarbons from fatty acids or their intermediates, including synthesis of alkanes from fatty aldehydes by decarbonylation (see alkane biosynthesis I and alkane biosynthesis II), synthesis of long-chain olefins by head-to head condensation of fatty acids (see for example hentriaconta-3,6,9,12,15,19,22,25,28-nonaene biosynthesis), and production of alkenes from fatty acids by decarboxylation (see terminal olefins biosynthesis I and terminal olefins biosynthesis II). 1-Alkenes are acyclic hydrocarbons with a single carbon-carbon double bond at the very end of the molecule. Terminal olefins are similar, but may contain additional double bonds throughout the molecule. They are natural products that have important industrial applications as both fuels and chemicals. 1-Alkenes have been reported to occur in both prokaryotes eukaryotes, and are produced by several mechanisms. One such mechanism is the decarbonylation of unsaturated fatty aldehydes [PMID 17731762, 3343228]. However, in some cases the alkenes are synthesized by decarboxylation of free fatty acids. Examples are 1-pentadecene in beetles of the genus Tribolium, 1-heptadecene and related higher unsaturated polyenes in plants such as Carthamus tinctorius [PMID 2583180, 3816783], and C23-C33 dienes and trienes in the green microalga Botryococcus braunii BOT88-2. About This Pathway The locations of double bonds and the stereochemistry of the n-alkadienes produced by the green algae Botryococcus braunii BOT88-2 resemble that of oleate, suggesting that oleate is the direct precursor of the n-alkadienes. Oleate is first extended by successive addition of C2 units derived from malonyl Co-A. Once the appropriate chain length is attained, the compound is decarboxylated and released from the complex. This system that has been named the elongation-decarboxylation mechanism. An isomerization system in Botryococcus braunii converts oleate to elaidate, resulting in production of both cis and trans dienes [PMID 12405558]. The cyanobacterium Synechococcus sp. PCC 7002 produces several terminal olefins [PMID 17731762], the major ones being 1-nonadecene and 1,14-nonadecadiene, although 1-octadecene and an unspecified form of octadecadiene are also formed [PMID 21531827]. These terminal olefins are produced from fatty-acyl-[acp] molecules that are one carbon shorter than the olefins in the same elongation-decarboxylation process that has been described in Botryococcus braunii. In Synechococcus sp. PCC 7002 this transformation is catalyzed by a single large polyketide synthase (PKS) that is encoded by the ols gene [PMID 21531827]. The synthase, which includes eight domains, catalyzes the transfer of the activated fatty acyl from a free carrier protein to an internal acyl-carrier protein module. Once loaded, a central extension module adds two carbons from malonyl-coenzyme A to the acyl-substrate (the third carbon is released as a CO2 molecule) and reduces the β-keto group to a β-hydroxyl. The β-hydroxyl group is activated via sulfation, and subsequently dehydrated, decarboxylated, and finally cleaved off as a terminal olefin [PMID 21531827].

Reaction steps:
1. a long-chain fatty acyl-[acyl-carrier protein] + malonyl-CoA + a reduced two electron carrier + H+ => a terminal olefin + 2 CO2 + a soluble [acyl-carrier protein] + coenzyme A + an oxidized electron carrier (EC 2.3.1; RXN-13260)
   enzyme: fatty-acyl-[acp] elongase/decarboxylase, encoded by LSAT_1_V5_GN_2_101081, LSAT_1_V5_GN_6_50280, LSAT_1_V5_GN_4_118261, LSAT_1_V5_GN_6_50161, LSAT_1_V5_GN_1_18940

Genes (5): LSAT_1_V5_GN_2_101081, LSAT_1_V5_GN_6_50280, LSAT_1_V5_GN_4_118261, LSAT_1_V5_GN_6_50161, LSAT_1_V5_GN_1_18940
